Transport, extracellular in Aminomonas paucivorans DSM 12260
Subsystem of EMBL GEMs Aminomonas paucivorans DSM 12260, a genome-scale metabolic model of Aminomonas paucivorans DSM 12260. It holds 24 reactions and 19 genes.
The model file names no subsystems; reactions are grouped by the subsystem or pathway that their identifiers have in BiGG, VMH, KEGG or MetaCyc, so a group may be only a fragment of its pathway.

1. Acetaldehyde reversible transport
   Acetaldehyde [extracellular space] ⇌ Acetaldehyde [cytosol]
   Genes: none (spontaneous)

2. L alanine reversible transport via proton symport
   L-Alanine [extracellular space] + H+ [extracellular space] ⇌ L-Alanine [cytosol] + H+ [cytosol]
   Genes: WP_006301227.1 or WP_006301768.1

3. Alanine-Sodium symporter
   L-Alanine [extracellular space] + Sodium [extracellular space] → L-Alanine [cytosol] + Sodium [cytosol]
   Genes: WP_006301227.1 or WP_006301768.1

4. Choline transport via proton symport
   Choline [extracellular space] + H+ [extracellular space] ⇌ Choline [cytosol] + H+ [cytosol]
   Genes: WP_006301823.1

5. CO2 transporter via diffusion
   CO2 [extracellular space] ⇌ CO2 [cytosol]
   Genes: none (spontaneous)

6. Glycerol transport via channel
   Glycerol [cytosol] ⇌ Glycerol [extracellular space]
   Genes: WP_006301606.1

7. Glycine reversible transport via proton symport
   Glycine [extracellular space] + H+ [extracellular space] ⇌ Glycine [cytosol] + H+ [cytosol]
   Genes: WP_006301227.1 or WP_006301768.1

8. Guanine reversible transport via proton symport
   Guanine [extracellular space] + H+ [extracellular space] → Guanine [cytosol] + H+ [cytosol]
   Genes: WP_006301646.1

9. H2O transport via diffusion
   H2O [extracellular space] ⇌ H2O [cytosol]
   Genes: none (spontaneous)

10. H2St
   Hydrogen sulfide [extracellular space] ⇌ Hydrogen sulfide [cytosol]
   Genes: none (spontaneous)

11. Hypoxanthine reversible transport via proton symport
   H+ [extracellular space] + Hypoxanthine [extracellular space] → H+ [cytosol] + Hypoxanthine [cytosol]
   Genes: WP_006301646.1

12. Potassium reversible transport  via proton symport
   H+ [extracellular space] + Potassium [extracellular space] → H+ [cytosol] + Potassium [cytosol]
   Genes: WP_006299875.1 or WP_006300768.1 or (WP_006300767.1 and WP_006300768.1)

13. Nicotinic acid transport
   Nicotinate [extracellular space] → Nicotinate [cytosol]

14. Sodium proton antiporter  HNA is 11
   Sodium [cytosol] + H+ [extracellular space] → H+ [cytosol] + Sodium [extracellular space]
   Genes: WP_006299670.1 or WP_006301171.1 or WP_006301173.1 or WP_006301749.1 or WP_006301943.1 or WP_006301980.1

15. Ammonia reversible transport
   Ammonium [extracellular space] ⇌ Ammonium [cytosol]
   Genes: none (spontaneous)

16. NO transport (diffusion)
   Nitric oxide [extracellular space] ⇌ Nitric oxide [cytosol]

17. O2 transport  diffusion
   O2 [extracellular space] ⇌ O2 [cytosol]
   Genes: none (spontaneous)

18. Pantothenate sodium symporter
   Sodium [extracellular space] + (R)-Pantothenate [extracellular space] ⇌ Sodium [cytosol] + (R)-Pantothenate [cytosol]
   Genes: WP_040345429.1

19. L proline reversible transport via proton symport
   H+ [extracellular space] + L-Proline [extracellular space] ⇌ H+ [cytosol] + L-Proline [cytosol]
   Genes: WP_006300753.1 or WP_006302059.1

20. Na+/Proline-L symporter
   Sodium [extracellular space] + L-Proline [extracellular space] → Sodium [cytosol] + L-Proline [cytosol]
   Genes: WP_006299653.1

21. Succinate transport via proton symport
   H+ [extracellular space] + Succinate [extracellular space] ⇌ H+ [cytosol] + Succinate [cytosol]

22. Thiamine transport in via proton symport
   H+ [extracellular space] + Thiamin [extracellular space] → H+ [cytosol] + Thiamin [cytosol]

23. Uracil transport via facilated diffusion
   Uracil [extracellular space] ⇌ Uracil [cytosol]
   Genes: WP_006301714.1

24. Xanthine reversible transport
   Xanthine [extracellular space] ⇌ Xanthine [cytosol]
   Genes: WP_006301714.1

Genes: WP_006301227.1, WP_006301768.1, WP_006301823.1, WP_006301606.1, WP_006301646.1, WP_006299875.1, WP_006300768.1, WP_006300767.1, WP_006299670.1, WP_006301171.1, WP_006301173.1, WP_006301749.1, WP_006301943.1, WP_006301980.1, WP_040345429.1, WP_006300753.1, WP_006302059.1, WP_006299653.1, WP_006301714.1